Organism: Ostreococcus lucimarinus
Source: MapMan bin assignment (Mercator4 X4, Ensembl Plants 39)

SDH1-type flavoprotein component (1):
- OSTLU_29304 (hypothetical protein)

SDH2-type iron-sulphur component (1):
- OSTLU_43363 (hypothetical protein)

MapMan bin: Cellular respiration > tricarboxylic acid cycle > succinate dehydrogenase complex
Identifier: 2.3.6
Parent bin: Cellular respiration > tricarboxylic acid cycle
Child terms with annotated genes: Cellular respiration > tricarboxylic acid cycle > succinate dehydrogenase complex > SDH1-type flavoprotein component (1); Cellular respiration > tricarboxylic acid cycle > succinate dehydrogenase complex > SDH2-type iron-sulphur component (1)
